MapMan bin: Photosynthesis > photophosphorylation > photosystem II
Species: Populus trichocarpa
Database: MapMan bin assignment (PLAZA 5.0)
Identifier: 1.1.1
Parent bin: Photosynthesis > photophosphorylation
Child terms with annotated genes: Photosynthesis > photophosphorylation > photosystem II > LHC-II complex (15); Photosynthesis > photophosphorylation > photosystem II > PS-II complex (42); Photosynthesis > photophosphorylation > photosystem II > assembly (51); Photosynthesis > photophosphorylation > photosystem II > repair and reassembly cycle (18); Photosynthesis > photophosphorylation > photosystem II > photosynthetic acclimation (41)

Photosynthesis > photophosphorylation > photosystem II > LHC-II complex (15):
LOC112325791, LOC18095653, LOC7455996, LOC7457192, LOC7466067, LOC7471832, LOC7473011, LOC7480776, LOC7481433, LOC7487313, LOC7488015, LOC7489858, LOC7493970, LOC7493971, Potri.011G126700

Photosynthesis > photophosphorylation > photosystem II > PS-II complex (42):
LOC127904015, LOC127904016, LOC127904143, LOC127904145, LOC127905364, LOC18095071, LOC18095761, LOC18095762, LOC18100358, LOC18107703, LOC7454978, LOC7460727, LOC7464819, LOC7467372, LOC7470970, LOC7473131, LOC7476887, LOC7479997, LOC7480481, LOC7480710, LOC7480941, LOC7490773, LOC7491998, LOC7495298, Potri.001G265000,
Potri.002G174001, Potri.011G074742, Potri.011G074826, Potri.011G074901, Potri.011G113742, Potri.011G113800, Potri.012G101301, Potri.015G020100, Potri.019G028200, Potri.019G028351, psbE, psbF, psbI, psbK, psbL, psbM, psbZ

Photosynthesis > photophosphorylation > photosystem II > assembly (51):
LOC18094076 LOC18094255 LOC18094557 LOC18095385 LOC18095596 LOC18096893 LOC18098830 LOC18098929 LOC18099015 LOC18099120 LOC18100149 LOC18102176 LOC18104642 LOC18104727 LOC18105046 LOC18110549 LOC18110979 LOC7453781 LOC7454943 LOC7457185 LOC7457529 LOC7459542 LOC7461314 LOC7462339 LOC7463790
LOC7464661 LOC7466424 LOC7466815 LOC7468347 LOC7468765 LOC7468808 LOC7469198 LOC7469244 LOC7473306 LOC7474062 LOC7476755 LOC7479513 LOC7480713 LOC7484923 LOC7487775 LOC7490038 LOC7493777 LOC7494227 LOC7494440 LOC7497749 Potri.007G062182 Potri.009G004950 Potri.011G074784 Potri.011G113700 Potri.012G128000
Potri.019G028300

Photosynthesis > photophosphorylation > photosystem II > repair and reassembly cycle (18):
LOC7477055, LOC7493957, LOC7458603, LOC7457995, LOC7461346, LOC18096512, LOC7473430, LOC18095299, Potri.008G158200, LOC7479685, Potri.001G002700, LOC18107279, LOC18097173, LOC18101574, LOC7494681, Potri.008G157900, LOC7496874, Potri.017G084000

Photosynthesis > photophosphorylation > photosystem II > photosynthetic acclimation (41):
cemA, LOC112323273, LOC18094985, LOC18095938, LOC18098934, LOC18100556, LOC18105752, LOC18105818, LOC18107396, LOC18107888, LOC7455368, LOC7457377, LOC7457904, LOC7462609, LOC7463155, LOC7465037, LOC7470090, LOC7470562, LOC7472491, LOC7474648, LOC7475176, LOC7476431, LOC7477128, LOC7478519, LOC7478806,
LOC7481696, LOC7482603, LOC7483535, LOC7483929, LOC7484752, LOC7485468, LOC7487233, LOC7489612, LOC7489733, LOC7490060, LOC7492752, LOC7494542, LOC7496808, LOC7497580, Potri.013G036201, Potri.016G094100
